One subsystem of EMBL GEMs Thermomonas fusca DSM 15424, a genome-scale metabolic model of Thermomonas fusca DSM 15424: 10 reactions and 13 genes.
The model file names no subsystems; reactions are grouped by the subsystem or pathway that their identifiers have in BiGG, VMH, KEGG or MetaCyc, so a group may be only a fragment of its pathway.

- Coenzyme A + S Succinyldihydrolipoamide -> Succinyl-CoA + Dihydrolipoamide in the cytosol. Oxoglutarate dehydrogenase (dihydrolipoamide S-succinyltransferase) (EC 2.3.1.61), encoded by WP_028839944.1.
- ATP + Coenzyme A + Succinate <-> ADP + Phosphate + Succinyl-CoA in the cytosol. Succinyl-CoA synthetase (ADP-forming) (EC 6.2.1.5), encoded by WP_028839204.1 and WP_028839205.1.
- Fumarate + H2O <-> L-Malate in the cytosol. Fumarase (EC 4.2.1.2), encoded by WP_028838128.1 or WP_028839947.1.
- L-Malate + Nicotinamide adenine dinucleotide <-> H+ + Nicotinamide adenine dinucleotide - reduced + Oxaloacetate in the cytosol. Malate dehydrogenase (EC 1.1.1.37), encoded by WP_028839583.1.
- Acetyl-CoA + H2O + Oxaloacetate -> Citrate + Coenzyme A + H+ in the cytosol. Citrate synthase (EC 2.3.3.3), encoded by WP_028838662.1.
- Citrate <-> Isocitrate in the cytosol. Aconitase (EC 4.2.1.3), encoded by WP_028839305.1 or WP_028839308.1.
- Cis-Aconitate + H2O <-> Isocitrate in the cytosol. Aconitase (half-reaction B, Isocitrate hydro-lyase) (EC 4.2.1.3), encoded by WP_028839305.1 or WP_028839308.1.
- Isocitrate + Nicotinamide adenine dinucleotide phosphate <-> 2-Oxoglutarate + CO2 + Nicotinamide adenine dinucleotide phosphate - reduced in the cytosol. Isocitrate dehydrogenase (NADP) (EC 1.1.1.42), encoded by WP_028840491.1.
- 2-Oxoglutarate + Coenzyme A + Nicotinamide adenine dinucleotide -> CO2 + Nicotinamide adenine dinucleotide - reduced + Succinyl-CoA in the cytosol. 2-Oxogluterate dehydrogenase (EC 2.3.1.61), encoded by (WP_028838708.1 and WP_028839944.1 and WP_028839945.1) or (WP_028839943.1 and WP_028839944.1 and WP_028839945.1).
- Citrate <-> Cis-Aconitate + H2O in the cytosol. Aconitase (half-reaction A, Citrate hydro-lyase) (EC 4.2.1.3), encoded by WP_028839305.1 or WP_028839308.1.

Genes: WP_028839305.1, WP_028839308.1, WP_028839944.1, WP_028838708.1, WP_028839945.1, WP_028839943.1, WP_028838662.1, WP_028838128.1, WP_028839947.1, WP_028840491.1, WP_028839583.1, WP_028839204.1, WP_028839205.1

Subsystem: Citric Acid Cycle